One subsystem of EMBL GEMs Thermosipho africanus TCF52B, a genome-scale metabolic model of Thermosipho africanus TCF52B: 13 reactions and 15 genes.
The model file names no subsystems; reactions are grouped by the subsystem or pathway that their identifiers have in BiGG, VMH, KEGG or MetaCyc, so a group may be only a fragment of its pathway.

1. Aspartate kinase, EC 2.7.2.4
   L-Aspartate + ATP <=> 4-Phospho-L-aspartate + ADP  (cytosol)
   Genes: WP_012579390.1 or WP_012580001.1

2. Aspartate-semialdehyde dehydrogenase, EC 1.2.1.11
   L-Aspartate 4-semialdehyde + NADP+ + Phosphate <=> 4-Phospho-L-aspartate + H+ + NADPH  (cytosol)
   Genes: WP_012579386.1

3. L-allo-threonine dehydrogenase, EC 1.1.1.381
   L-Allo-threonine + NADP+ <=> L-2-Amino-3-oxobutanoate + H+ + NADPH  (cytosol)
   Genes: WP_004101762.1 or WP_012580521.1

4. Homoserine dehydrogenase (NADPH), EC 1.1.1.3
   L-Homoserine + NADP+ <=> L-Aspartate 4-semialdehyde + H+ + NADPH  (cytosol)
   Genes: WP_012580001.1

5. Dihydrodipicolinate synthase
   L-Aspartate 4-semialdehyde + Pyruvate => 2,3-Dihydrodipicolinate + H+ + 2 H2O  (cytosol)
   Genes: WP_012579388.1

6. Dihydrodipicolinate reductase (NADPH), EC 1.3.1.26
   2,3-Dihydrodipicolinate + H+ + NADPH => NADP+ + 2,3,4,5-Tetrahydrodipicolinate  (cytosol)
   Genes: WP_012580048.1

7. Tetrahydrodipicolinate succinylase, EC 2.3.1.117
   H2O + Succinyl-CoA + 2,3,4,5-Tetrahydrodipicolinate => CoA + N-Succinyl-2-L-amino-6-oxoheptanedioate  (cytosol)

8. Succinyldiaminopimelate transaminase, EC 2.6.1.17
   2-Oxoglutarate + N-Succinyl-LL-2,6-diaminoheptanedioate <=> L-Glutamate + N-Succinyl-2-L-amino-6-oxoheptanedioate  (cytosol)
   Genes: WP_012579391.1

9. Homoserine kinase, EC 2.7.1.39
   ATP + L-Homoserine => ADP + H+ + O-Phospho-L-homoserine  (cytosol)

10. Threonine synthase, EC 4.2.3.1
   H2O + O-Phospho-L-homoserine => Phosphate + L-Threonine  (cytosol)
   Genes: WP_012580050.1 or WP_012580335.1

11. Succinyl-diaminopimelate desuccinylase, EC 3.5.1.18
   H2O + N-Succinyl-LL-2,6-diaminoheptanedioate => LL-2,6-Diaminoheptanedioate + Succinate  (cytosol)
   Genes: WP_004102978.1 or WP_012579400.1 or WP_049750520.1

12. Diaminopimelate epimerase, EC 5.1.1.7
   LL-2,6-Diaminoheptanedioate <=> Meso-2,6-Diaminoheptanedioate  (cytosol)
   Genes: WP_012579387.1

13. Diaminopimelate decarboxylase, EC 4.1.1.20
   Meso-2,6-Diaminoheptanedioate + H+ => CO2 + L-Lysine  (cytosol)
   Genes: WP_004101660.1

Genes: WP_012579386.1, WP_012579390.1, WP_012580001.1, WP_004101762.1, WP_012580521.1, WP_004101660.1, WP_012579387.1, WP_012580048.1, WP_012579388.1, WP_004102978.1, WP_012579400.1, WP_049750520.1, WP_012579391.1, WP_012580050.1, WP_012580335.1

Subsystem: Threonine and Lysine Metabolism